Lus10010005.g targets
Linum usitatissimum, PlantRegMap

Targets with a motif in a conserved element (229):
Lus10037683.g, Lus10041347.g, Lus10016846.g, Lus10032754.g, Lus10012458.g, Lus10012191.g, Lus10041346.g, Lus10018887.g, Lus10036337.g, Lus10012808.g, Lus10016336.g, Lus10034421.g, Lus10019083.g, Lus10008927.g, Lus10001120.g, Lus10023474.g, Lus10012789.g, Lus10025007.g, Lus10014026.g, Lus10037283.g, Lus10025502.g, Lus10016127.g, Lus10028282.g, Lus10015284.g, Lus10018831.g,
Lus10021964.g, Lus10006620.g, Lus10007637.g, Lus10006551.g, Lus10007138.g, Lus10026698.g, Lus10017306.g, Lus10027841.g, Lus10015933.g, Lus10000708.g, Lus10005419.g, Lus10021623.g, Lus10027414.g, Lus10038561.g, Lus10012086.g, Lus10025270.g, Lus10037493.g, Lus10021438.g, Lus10002024.g, Lus10021963.g, Lus10007888.g, Lus10009388.g, Lus10040206.g, Lus10023938.g, Lus10039295.g,
Lus10004617.g, Lus10023043.g, Lus10038009.g, Lus10022219.g, Lus10025058.g, Lus10033636.g, Lus10021518.g, Lus10005171.g, Lus10020474.g, Lus10042623.g, Lus10015238.g, Lus10023902.g, Lus10020137.g, Lus10013310.g, Lus10025856.g, Lus10016191.g, Lus10015583.g, Lus10032430.g, Lus10016630.g, Lus10026817.g, Lus10002752.g, Lus10030441.g, Lus10009877.g, Lus10029263.g, Lus10026485.g,
Lus10020622.g, Lus10038485.g, Lus10011797.g, Lus10036714.g, Lus10020228.g, Lus10011580.g, Lus10004670.g, Lus10012294.g, Lus10037116.g, Lus10034377.g, Lus10036250.g, Lus10008237.g, Lus10034487.g, Lus10025243.g, Lus10018268.g, Lus10001691.g, Lus10010274.g, Lus10003859.g, Lus10040391.g, Lus10031366.g, Lus10037372.g, Lus10037702.g, Lus10021408.g, Lus10013778.g, Lus10030241.g,
Lus10032522.g, Lus10016740.g, Lus10039156.g, Lus10031109.g, Lus10031488.g, Lus10037371.g, Lus10035512.g, Lus10012033.g, Lus10037252.g, Lus10026888.g, Lus10003944.g, Lus10017790.g, Lus10003202.g, Lus10023251.g, Lus10019093.g, Lus10021686.g, Lus10038837.g, Lus10037459.g, Lus10021838.g, Lus10028972.g, Lus10037387.g, Lus10030281.g, Lus10004155.g, Lus10007399.g, Lus10003330.g,
Lus10009717.g, Lus10008459.g, Lus10023509.g, Lus10020502.g, Lus10042083.g, Lus10023222.g, Lus10040223.g, Lus10017693.g, Lus10014831.g, Lus10040639.g, Lus10038089.g, Lus10008297.g, Lus10035819.g, Lus10012962.g, Lus10029448.g, Lus10004814.g, Lus10028452.g, Lus10041905.g, Lus10003477.g, Lus10005075.g, Lus10024373.g, Lus10027521.g, Lus10026458.g, Lus10022319.g, Lus10041395.g,
Lus10015865.g, Lus10003619.g, Lus10038065.g, Lus10033665.g, Lus10028963.g, Lus10033709.g, Lus10009204.g, Lus10026855.g, Lus10039715.g, Lus10020661.g, Lus10029569.g, Lus10010860.g, Lus10028266.g, Lus10016156.g, Lus10041256.g, Lus10015980.g, Lus10002792.g, Lus10007319.g, Lus10019902.g, Lus10007544.g, Lus10040657.g, Lus10042398.g, Lus10018623.g, Lus10016474.g, Lus10038481.g,
Lus10002025.g, Lus10027786.g, Lus10013219.g, Lus10009679.g, Lus10013488.g, Lus10013904.g, Lus10019455.g, Lus10007955.g, Lus10042161.g, Lus10014423.g, Lus10014879.g, Lus10018636.g, Lus10028826.g, Lus10039074.g, Lus10031735.g, Lus10023044.g, Lus10041326.g, Lus10004866.g, Lus10010878.g, Lus10024357.g, Lus10030738.g, Lus10006610.g, Lus10009876.g, Lus10021166.g, Lus10029576.g,
Lus10005628.g, Lus10007314.g, Lus10000829.g, Lus10037340.g, Lus10010196.g, Lus10037030.g, Lus10000884.g, Lus10005068.g, Lus10040783.g, Lus10040356.g, Lus10021622.g, Lus10033987.g, Lus10017708.g, Lus10019659.g, Lus10022222.g, Lus10029270.g, Lus10036855.g, Lus10034322.g, Lus10036602.g, Lus10022418.g, Lus10020607.g, Lus10017499.g, Lus10000787.g, Lus10035667.g, Lus10034461.g,
Lus10016872.g, Lus10017341.g, Lus10011285.g, Lus10034496.g
